# Cell cycle organisation > cytokinesis > phragmoplast disassembly > NACK-PQR signalling pathway > MAP-kinase (NRK/MPK)

Organism: Panicum hallii
Source: MapMan bin assignment (PLAZA 5.0)

Genes assigned to this bin (4):
- Pahal.4G321800
- Pahal.6G038900
- Pahal.9G404400
- Pahal.9G505700

Identifier: 13.4.4.1.4
Parent bin: Cell cycle organisation > cytokinesis > phragmoplast disassembly > NACK-PQR signalling pathway
